RNA processing > pre-mRNA splicing > spliceosome assembly and disassembly > Intron-Lariat Spliceosome (ILS) complex > component ILP1
Carpinus fangiana, MapMan bin assignment (PLAZA 5.0)

Identifier: 16.2.7.3.1
Parent bin: RNA processing > pre-mRNA splicing > spliceosome assembly and disassembly > Intron-Lariat Spliceosome (ILS) complex

Genes assigned to this bin (1):
- Cfa018630
